Organism: Pseudomonas syringae pv. coryli. Proteins placed by automatic annotation (unreviewed entries).

Sub-pathway: UMP from uracil
Step 1 of 1: uracil phosphoribosyltransferase (EC 2.4.2.9). Genes: upp (ALO75_02786, A0A0P9R884)
  UMP + diphosphate = 5-phospho-alpha-D-ribose 1-diphosphate + uracil [RHEA:13017]

Pathway: UMP biosynthesis via salvage pathway (pyrimidine metabolism) in Pseudomonas syringae pv. coryli.
